Pathway: Glyoxylate and dicarboxylate metabolism - Kosakonia oryzendophytica
KEGG pathway koo00630
Organism: Kosakonia oryzendophytica (Prokaryotes > Bacteria > Enterobacteria > Kosakonia)
Genes are placed on KEGG's reference pathway by orthology. The organism may not use every step.
Only part of this genome's gene assignments is listed here.
Class: Metabolism > Carbohydrate metabolism

## Glyoxylate cycle (module M00012, complete in this genome)
1. Acetyl-CoA + Oxaloacetate <=> Citrate. Reaction R00351.
2. Citrate <=> cis-Aconitate. Citrate <=> cis-Aconitate + H2O (R01325, EC 4.2.1.3). Catalysed by aconitate hydratase 2 / 2-methylisocitrate dehydratase: acnB (O9K67_20530); aconitate hydratase A / 2-methylisocitrate dehydratase: acnA (O9K67_11645).
3. cis-Aconitate <=> Isocitrate. Isocitrate <=> cis-Aconitate + H2O (R01900, EC 4.2.1.3). Catalysed by aconitate hydratase 2 / 2-methylisocitrate dehydratase: acnB; aconitate hydratase A / 2-methylisocitrate dehydratase: acnA.
4. Isocitrate => Glyoxylate. Isocitrate <=> Succinate + Glyoxylate (R00479, EC 4.1.3.1). Catalysed by isocitrate/methylisocitrate lyase: aceA (O9K67_23175).
5. Acetyl-CoA + Glyoxylate <=> (S)-Malate. (S)-Malate + CoA <=> Acetyl-CoA + H2O + Glyoxylate (R00472, EC 2.3.3.9). Catalysed by malate synthase: aceB (O9K67_23180).
6. (S)-Malate <=> Oxaloacetate. (S)-Malate + NAD+ <=> Oxaloacetate + NADH + H+ (R00342, EC 1.1.1.37). Catalysed by malate dehydrogenase: mdh (O9K67_02730).

## Further reactions
Acetyl-CoA => Acetoacetyl-CoA. 2 Acetyl-CoA <=> CoA + Acetoacetyl-CoA (R00238, EC 2.3.1.9). Catalysed by acetyl-CoA C-acetyltransferase: O9K67_04460, O9K67_18675.
2-Phosphoglycolate => Glycolate. 2-Phosphoglycolate + H2O <=> Glycolate + Orthophosphate (R01334, EC 3.1.3.18). Catalysed by phosphoglycolate phosphatase: gph (O9K67_02060).
Hydrogen peroxide => Oxygen. 2 Hydrogen peroxide <=> Oxygen + 2 H2O (R00009, EC 1.11.1.6). Catalysed by catalase: katE (O9K67_14510).
Glycine => L-Serine. 5,10-Methylenetetrahydrofolate + Glycine + H2O <=> Tetrahydrofolate + L-Serine (R00945, EC 2.1.2.1). Catalysed by glycine hydroxymethyltransferase: glyA (O9K67_06510).
Hydroxypyruvate => D-Glycerate. D-Glycerate + NAD+ <=> Hydroxypyruvate + NADH + H+ (R01388, EC 1.1.1.81). Catalysed by glyoxylate/hydroxypyruvate/2-ketogluconate reductase: ghrB (O9K67_00885); glyoxylate/hydroxypyruvate reductase: ghrA (O9K67_15345).
Hydroxypyruvate => D-Glycerate. D-Glycerate + NADP+ <=> Hydroxypyruvate + NADPH + H+ (R01392, EC 1.1.1.79, 1.1.1.81). Catalysed by glyoxylate/hydroxypyruvate/2-ketogluconate reductase: ghrB; glyoxylate/hydroxypyruvate reductase: ghrA.
Glycine => Ammonia. Glycine + Tetrahydrofolate + NAD+ <=> 5,10-Methylenetetrahydrofolate + Ammonia + CO2 + NADH + H+ (R01221, EC 1.4.1.27). Catalysed by glycine cleavage system P protein (glycine dehydrogenase): gcvP (O9K67_04165); dihydrolipoyl dehydrogenase: lpdA (O9K67_20540); glycine cleavage system T protein (aminomethyltransferase): gcvT (O9K67_04155); glycine cleavage system H protein: gcvH (O9K67_04160).
Formate <=> CO2. Formate + NAD+ <=> H+ + CO2 + NADH (R00519, EC 1.17.1.9). Catalysed by formate dehydrogenase major subunit: fdhF (O9K67_11005), fdnG (O9K67_24205); formate dehydrogenase iron-sulfur subunit: fdxH (O9K67_24210); formate dehydrogenase subunit gamma: fdoI (O9K67_24215).
Glycolaldehyde <=> Glycolate. Glycolaldehyde + NAD+ + H2O <=> Glycolate + NADH + H+ (R01333, EC 1.2.1.21). Catalysed by lactaldehyde dehydrogenase / glycolaldehyde dehydrogenase: aldA (O9K67_11930).
Glycolate <=> Glyoxylate. Glycolate + NADP+ <=> Glyoxylate + NADPH + H+ (R00465, EC 1.1.1.79). Catalysed by glyoxylate/hydroxypyruvate/2-ketogluconate reductase: ghrB; glyoxylate/hydroxypyruvate reductase: ghrA.
L-Glutamate => L-Glutamine. ATP + L-Glutamate + Ammonia <=> ADP + Orthophosphate + L-Glutamine (R00253, EC 6.3.1.2). Catalysed by glutamine synthetase: glnA (O9K67_24275).
D-Glycerate <=> 2-Hydroxy-3-oxopropanoate. D-Glycerate + NAD+ <=> 2-Hydroxy-3-oxopropanoate + NADH + H+ (R01745, EC 1.1.1.60). Catalysed by 2-hydroxy-3-oxopropionate reductase: garR (O9K67_03125).
D-Glycerate <=> 2-Hydroxy-3-oxopropanoate. D-Glycerate + NADP+ <=> 2-Hydroxy-3-oxopropanoate + NADPH + H+ (R01747, EC 1.1.1.60). Catalysed by 2-hydroxy-3-oxopropionate reductase: garR.
D-Glycerate => 2-Phospho-D-glycerate. D-Glycerate + ATP <=> 2-Phospho-D-glycerate + ADP (R08572, EC 2.7.1.165). Catalysed by glycerate 2-kinase: O9K67_19990.
Acetate => Acetyl-CoA. ATP + Acetate + CoA <=> AMP + Diphosphate + Acetyl-CoA (R00235, EC 6.2.1.1). Catalysed by acetyl-CoA synthetase: acs (O9K67_22720).
(R,R)-Tartaric acid <=> Oxaloacetate. (R,R)-Tartaric acid <=> Oxaloacetate + H2O (R00339, EC 4.2.1.32). Catalysed by L(+)-tartrate dehydratase alpha subunit: ttdA (O9K67_00240); L(+)-tartrate dehydratase beta subunit: ttdB (O9K67_00235).
4-Hydroxy-2-oxoglutarate <=> Pyruvate + Glyoxylate (R00470, EC 4.1.3.42). Catalysed by 2-dehydro-3-deoxyphosphogluconate aldolase / (4S)-4-hydroxy-2-oxoglutarate aldolase: kdgA (O9K67_10385).
N-Formylderivatives => Formate. N-Formyl-L-glutamate + H2O <=> Formate + L-Glutamate (R00525, EC 3.5.1.68). Catalysed by N-formylglutamate deformylase: hutG (O9K67_03490).
N-Formylderivatives => Formate. 10-Formyltetrahydrofolate + H2O <=> Formate + Tetrahydrofolate (R00944, EC 3.5.1.10). Catalysed by formyltetrahydrofolate deformylase: purU (O9K67_11430).

## Modules complete in this genome
Glyoxylate cycle (M00012)
Glycine cleavage system (M00621)
